1,2-propanediol degradation in Paracoccus hibiscisoli

Class: Polyol metabolism. Proteins placed by automatic annotation (unreviewed entries).

Member: acetate kinase (EC 2.7.2.1). Genes: ackA (FA740_09240, A0A4U0R8Z0)
  acetate + ATP = acetyl phosphate + ADP [RHEA:11352]
